Pathway: Phenylalanine, tyrosine and tryptophan biosynthesis - Yoonia vestfoldensis
KEGG pathway lvs00400
Organism: Yoonia vestfoldensis (Prokaryotes > Bacteria > Alphaproteobacteria > Yoonia)
Projected from a reference pathway through KEGG orthologs, so not all of it need apply to this organism.
Class: Metabolism > Amino acid metabolism

Shikimate pathway, phosphoenolpyruvate + erythrose-4P => chorismate (module M00022, complete in this genome)
1. Phosphoenolpyruvate + D-Erythrose 4-phosphate => 2-Dehydro-3-deoxy-D-arabino-heptonate 7-phosphate. Phosphoenolpyruvate + D-Erythrose 4-phosphate + H2O <=> 2-Dehydro-3-deoxy-D-arabino-heptonate 7-phosphate + Orthophosphate (R01826, EC 2.5.1.54). Catalysed by 3-deoxy-7-phosphoheptulonate synthase: aroH (LOKVESSMR4R_01512).
2. 2-Dehydro-3-deoxy-D-arabino-heptonate 7-phosphate => 3-Dehydroquinate. 2-Dehydro-3-deoxy-D-arabino-heptonate 7-phosphate <=> 3-Dehydroquinate + Orthophosphate (R03083, EC 4.2.3.4). Catalysed by 3-dehydroquinate synthase: aroB (LOKVESSMR4R_01393).
3. 3-Dehydroquinate <=> 3-Dehydroshikimate. 3-Dehydroquinate <=> 3-Dehydroshikimate + H2O (R03084, EC 4.2.1.10). Catalysed by 3-dehydroquinate dehydratase II: yqhS (LOKVESSMR4R_01500).
4. 3-Dehydroshikimate <=> Shikimate. Shikimate + NADP+ <=> 3-Dehydroshikimate + NADPH + H+ (R02413, EC 1.1.1.25). Catalysed by shikimate dehydrogenase: aroE (LOKVESSMR4R_03578).
5. Shikimate => Shikimate 3-phosphate. ATP + Shikimate <=> ADP + Shikimate 3-phosphate (R02412, EC 2.7.1.71). Catalysed by shikimate kinase: aroK (LOKVESSMR4R_01392).
6. Shikimate 3-phosphate <=> 5-O-(1-Carboxyvinyl)-3-phosphoshikimate. Phosphoenolpyruvate + Shikimate 3-phosphate <=> Orthophosphate + 5-O-(1-Carboxyvinyl)-3-phosphoshikimate (R03460, EC 2.5.1.19). Catalysed by 3-phosphoshikimate 1-carboxyvinyltransferase: aroA (LOKVESSMR4R_02218).
7. 5-O-(1-Carboxyvinyl)-3-phosphoshikimate => Chorismate. 5-O-(1-Carboxyvinyl)-3-phosphoshikimate <=> Chorismate + Orthophosphate (R01714, EC 4.2.3.5). Catalysed by chorismate synthase: aroC (LOKVESSMR4R_03629).

Tryptophan biosynthesis, chorismate => tryptophan (module M00023, complete in this genome)
1. Chorismate => Anthranilate. Chorismate + Ammonia <=> Anthranilate + Pyruvate + H2O (R00985, EC 4.1.3.27). Catalysed by anthranilate synthase component I: trpE (LOKVESSMR4R_01255); anthranilate synthase component II: trpG (LOKVESSMR4R_01253). Alternatively: Chorismate + L-Glutamine <=> Anthranilate + Pyruvate + L-Glutamate (R00986, EC 4.1.3.27). Catalysed by anthranilate synthase component I: trpE; anthranilate synthase component II: trpG.
2. Anthranilate <=> N-(5-Phospho-D-ribosyl)anthranilate. N-(5-Phospho-D-ribosyl)anthranilate + Diphosphate <=> Anthranilate + 5-Phospho-alpha-D-ribose 1-diphosphate (R01073, EC 2.4.2.18). Catalysed by anthranilate phosphoribosyltransferase: trpD (LOKVESSMR4R_01252).
3. N-(5-Phospho-D-ribosyl)anthranilate <=> 1-(2-Carboxyphenylamino)-1-deoxy-D-ribulose 5-phosphate (R03509, EC 5.3.1.24). Catalysed by phosphoribosylanthranilate isomerase: trpF (LOKVESSMR4R_02212).
4. 1-(2-Carboxyphenylamino)-1-deoxy-D-ribulose 5-phosphate <=> Indoleglycerol phosphate. 1-(2-Carboxyphenylamino)-1-deoxy-D-ribulose 5-phosphate <=> Indoleglycerol phosphate + CO2 + H2O (R03508, EC 4.1.1.48). Catalysed by indole-3-glycerol phosphate synthase: trpC (LOKVESSMR4R_01250).
5. Indoleglycerol phosphate <=> L-Tryptophan. L-Serine + Indoleglycerol phosphate <=> L-Tryptophan + D-Glyceraldehyde 3-phosphate + H2O (R02722, EC 4.2.1.20). Catalysed by tryptophan synthase alpha chain: trpA (LOKVESSMR4R_02202); tryptophan synthase beta chain: trpB (LOKVESSMR4R_02211).

Phenylalanine biosynthesis, chorismate => phenylpyruvate => phenylalanine (module M00024, partly present)
1. Chorismate <=> Prephenate (R01715, EC 5.4.99.5). Catalysed by chorismate mutase: pchB (LOKVESSMR4R_02714).
2. Prephenate => Phenylpyruvate. Prephenate <=> Phenylpyruvate + H2O + CO2 (R01373, EC 4.2.1.51). Catalysed by prephenate dehydratase: pheA (LOKVESSMR4R_00740).
3. Phenylpyruvate <=> L-Phenylalanine. L-Phenylalanine + 2-Oxoglutarate <=> Phenylpyruvate + L-Glutamate (R00694, EC 2.6.1.1, 2.6.1.9). Catalysed by aspartate aminotransferase: LOKVESSMR4R_02096; aspartate aminotransferase: tyrB (LOKVESSMR4R_02837); histidinol-phosphate aminotransferase: hisC (LOKVESSMR4R_00453), hisC (LOKVESSMR4R_02646).

Further reactions
- Prephenate <=> 3-(4-Hydroxyphenyl)pyruvate. Prephenate + NAD+ <=> 3-(4-Hydroxyphenyl)pyruvate + CO2 + NADH + H+ (R01728, EC 1.3.1.12). Catalysed by cyclohexadieny/prephenate dehydrogenase: tyrA (LOKVESSMR4R_00454).
- 3-(4-Hydroxyphenyl)pyruvate <=> L-Tyrosine. L-Tyrosine + 2-Oxoglutarate <=> 3-(4-Hydroxyphenyl)pyruvate + L-Glutamate (R00734, EC 2.6.1.1, 2.6.1.9). Catalysed by aspartate aminotransferase: LOKVESSMR4R_02096; aspartate aminotransferase: tyrB; histidinol-phosphate aminotransferase: hisC.
- L-Arogenate => L-Tyrosine. L-Arogenate + NAD+ <=> L-Tyrosine + CO2 + NADH + H+ (R00732, EC 1.3.1.43). Catalysed by cyclohexadieny/prephenate dehydrogenase: tyrA.
- L-Arogenate => L-Phenylalanine. L-Arogenate <=> L-Phenylalanine + H2O + CO2 (R00691, EC 4.2.1.51). Catalysed by prephenate dehydratase: pheA.
- Indoleglycerol phosphate <=> Indole. Indoleglycerol phosphate <=> Indole + D-Glyceraldehyde 3-phosphate (R02340, EC 4.2.1.20). Catalysed by tryptophan synthase alpha chain: trpA; tryptophan synthase beta chain: trpB.
- Indole => L-Tryptophan. L-Serine + Indole <=> L-Tryptophan + H2O (R00674, EC 4.2.1.20). Catalysed by tryptophan synthase alpha chain: trpA; tryptophan synthase beta chain: trpB.

Modules complete in this genome
- Shikimate pathway, phosphoenolpyruvate + erythrose-4P => chorismate (M00022)
- Tryptophan biosynthesis, chorismate => tryptophan (M00023)
